A KEGG organism pathway
Organism: Anopheles arabiensis (Eukaryotes > Animals > Insects > Diptera)
Projected from a reference pathway through KEGG orthologs, so not all of it need apply to this organism.

[Reaction sequence 1]
1) Palmitoyl-CoA => trans-Hexadec-2-enoyl-CoA. Palmitoyl-CoA + FAD <=> trans-Hexadec-2-enoyl-CoA + FADH2 (R01279, EC 1.3.3.6, 1.3.8.7, 1.3.8.9). Catalysed by acyl-CoA oxidase: 120900975, 120901548, 120902981, Acox3 (120903367), 120905174; acyl-CoA dehydrogenase: Mcad (120898570); very long chain acyl-CoA dehydrogenase: 120901834, 120902053, Acadvl (120902103), 120904618.
2) trans-Hexadec-2-enoyl-CoA <=> (S)-3-Hydroxyhexadecanoyl-CoA. (S)-3-Hydroxyhexadecanoyl-CoA <=> trans-Hexadec-2-enoyl-CoA + H2O (R04738, EC 4.2.1.17). Catalysed by enoyl-CoA hydratase: Echs1 (120902701); enoyl-CoA hydratase / long-chain 3-hydroxyacyl-CoA dehydrogenase: Mtpalpha (120899980).
3) (S)-3-Hydroxyhexadecanoyl-CoA <=> 3-Oxopalmitoyl-CoA. (S)-3-Hydroxyhexadecanoyl-CoA + NAD+ <=> 3-Oxopalmitoyl-CoA + NADH + H+ (R04737, EC 1.1.1.211, 1.1.1.35). Catalysed by 3-hydroxyacyl-CoA dehydrogenase: 120900043, 120900044; enoyl-CoA hydratase / long-chain 3-hydroxyacyl-CoA dehydrogenase: Mtpalpha.
4) 3-Oxopalmitoyl-CoA <=> Tetradecanoyl-CoA + Acetyl-CoA. Tetradecanoyl-CoA + Acetyl-CoA <=> CoA + 3-Oxopalmitoyl-CoA (R03991, EC 2.3.1.16). Catalysed by acetyl-CoA acyltransferase 2: yip2 (120896053); acetyl-CoA acyltransferase: Mtpbeta (120904200).
5) Tetradecanoyl-CoA => trans-Tetradec-2-enoyl-CoA. Tetradecanoyl-CoA + FAD <=> trans-Tetradec-2-enoyl-CoA + FADH2 (R03990, EC 1.3.3.6, 1.3.8.7, 1.3.8.9). Catalysed by acyl-CoA oxidase: 120900975, 120901548, 120902981, Acox3, 120905174; acyl-CoA dehydrogenase: Mcad; very long chain acyl-CoA dehydrogenase: 120901834, 120902053, Acadvl, 120904618.
6) trans-Tetradec-2-enoyl-CoA <=> (S)-3-Hydroxytetradecanoyl-CoA. (S)-3-Hydroxytetradecanoyl-CoA <=> trans-Tetradec-2-enoyl-CoA + H2O (R04740, EC 4.2.1.17). Catalysed by enoyl-CoA hydratase: Echs1; enoyl-CoA hydratase / long-chain 3-hydroxyacyl-CoA dehydrogenase: Mtpalpha.
7) (S)-3-Hydroxytetradecanoyl-CoA <=> 3-Oxotetradecanoyl-CoA. (S)-3-Hydroxytetradecanoyl-CoA + NAD+ <=> 3-Oxotetradecanoyl-CoA + NADH (R04739, EC 1.1.1.211, 1.1.1.35). Catalysed by 3-hydroxyacyl-CoA dehydrogenase: 120900043, 120900044; enoyl-CoA hydratase / long-chain 3-hydroxyacyl-CoA dehydrogenase: Mtpalpha.
8) 3-Oxotetradecanoyl-CoA <=> Lauroyl-CoA + Acetyl-CoA. Lauroyl-CoA + Acetyl-CoA <=> CoA + 3-Oxotetradecanoyl-CoA (R03858, EC 2.3.1.16). Catalysed by acetyl-CoA acyltransferase 2: yip2; acetyl-CoA acyltransferase: Mtpbeta.
9) Lauroyl-CoA => 2-trans-Dodecenoyl-CoA. Lauroyl-CoA + FAD <=> 2-trans-Dodecenoyl-CoA + FADH2 (R03857, EC 1.3.3.6, 1.3.8.7). Catalysed by acyl-CoA oxidase: 120900975, 120901548, 120902981, Acox3, 120905174; acyl-CoA dehydrogenase: Mcad.
10) 2-trans-Dodecenoyl-CoA <=> (S)-3-Hydroxydodecanoyl-CoA. (S)-3-Hydroxydodecanoyl-CoA <=> 2-trans-Dodecenoyl-CoA + H2O (R04170, EC 4.2.1.17). Catalysed by enoyl-CoA hydratase: Echs1; enoyl-CoA hydratase / long-chain 3-hydroxyacyl-CoA dehydrogenase: Mtpalpha.
11) (S)-3-Hydroxydodecanoyl-CoA <=> 3-Oxododecanoyl-CoA. (S)-3-Hydroxydodecanoyl-CoA + NAD+ <=> 3-Oxododecanoyl-CoA + NADH + H+ (R04741, EC 1.1.1.211, 1.1.1.35). Catalysed by 3-hydroxyacyl-CoA dehydrogenase: 120900043, 120900044; enoyl-CoA hydratase / long-chain 3-hydroxyacyl-CoA dehydrogenase: Mtpalpha.
12) 3-Oxododecanoyl-CoA <=> Decanoyl-CoA + Acetyl-CoA. Decanoyl-CoA + Acetyl-CoA <=> CoA + 3-Oxododecanoyl-CoA (R04742, EC 2.3.1.16). Catalysed by acetyl-CoA acyltransferase 2: yip2; acetyl-CoA acyltransferase: Mtpbeta.
13) Decanoyl-CoA => trans-Dec-2-enoyl-CoA. Decanoyl-CoA + FAD <=> trans-Dec-2-enoyl-CoA + FADH2 (R04754, EC 1.3.3.6, 1.3.8.7). Catalysed by acyl-CoA oxidase: 120900975, 120901548, 120902981, Acox3, 120905174; acyl-CoA dehydrogenase: Mcad.
14) trans-Dec-2-enoyl-CoA <=> (S)-Hydroxydecanoyl-CoA. (S)-Hydroxydecanoyl-CoA <=> trans-Dec-2-enoyl-CoA + H2O (R04744, EC 4.2.1.17). Catalysed by enoyl-CoA hydratase: Echs1; enoyl-CoA hydratase / long-chain 3-hydroxyacyl-CoA dehydrogenase: Mtpalpha.
15) (S)-Hydroxydecanoyl-CoA <=> 3-Oxodecanoyl-CoA. (S)-Hydroxydecanoyl-CoA + NAD+ <=> 3-Oxodecanoyl-CoA + NADH + H+ (R04743, EC 1.1.1.211, 1.1.1.35). Catalysed by 3-hydroxyacyl-CoA dehydrogenase: 120900043, 120900044; enoyl-CoA hydratase / long-chain 3-hydroxyacyl-CoA dehydrogenase: Mtpalpha.
16) 3-Oxodecanoyl-CoA <=> Octanoyl-CoA + Acetyl-CoA. Octanoyl-CoA + Acetyl-CoA <=> CoA + 3-Oxodecanoyl-CoA (R03778, EC 2.3.1.16). Catalysed by acetyl-CoA acyltransferase 2: yip2; acetyl-CoA acyltransferase: Mtpbeta.
17) Octanoyl-CoA => trans-Oct-2-enoyl-CoA. Octanoyl-CoA + FAD <=> trans-Oct-2-enoyl-CoA + FADH2 (R03777, EC 1.3.3.6, 1.3.8.7). Catalysed by acyl-CoA oxidase: 120900975, 120901548, 120902981, Acox3, 120905174; acyl-CoA dehydrogenase: Mcad.
18) trans-Oct-2-enoyl-CoA <=> (S)-3-Hydroxyoctanoyl-CoA. (S)-3-Hydroxyoctanoyl-CoA <=> trans-Oct-2-enoyl-CoA + H2O (R04746, EC 4.2.1.17). Catalysed by enoyl-CoA hydratase: Echs1; enoyl-CoA hydratase / long-chain 3-hydroxyacyl-CoA dehydrogenase: Mtpalpha.
19) (S)-3-Hydroxyoctanoyl-CoA <=> 3-Oxooctanoyl-CoA. (S)-3-Hydroxyoctanoyl-CoA + NAD+ <=> 3-Oxooctanoyl-CoA + NADH + H+ (R04745, EC 1.1.1.211, 1.1.1.35). Catalysed by 3-hydroxyacyl-CoA dehydrogenase: 120900043, 120900044; enoyl-CoA hydratase / long-chain 3-hydroxyacyl-CoA dehydrogenase: Mtpalpha.
20) 3-Oxooctanoyl-CoA <=> Hexanoyl-CoA + Acetyl-CoA. Hexanoyl-CoA + Acetyl-CoA <=> CoA + 3-Oxooctanoyl-CoA (R04747, EC 2.3.1.16). Catalysed by acetyl-CoA acyltransferase 2: yip2; acetyl-CoA acyltransferase: Mtpbeta.
21) Hexanoyl-CoA => trans-Hex-2-enoyl-CoA. Hexanoyl-CoA + FAD <=> trans-Hex-2-enoyl-CoA + FADH2 (R04751, EC 1.3.3.6, 1.3.8.1, 1.3.8.5, 1.3.8.7). Catalysed by acyl-CoA oxidase: 120900975, 120901548, 120902981, Acox3, 120905174; butyryl-CoA dehydrogenase: Arc42 (120895270), 120901915; acyl-CoA dehydrogenase: Mcad; short-chain 2-methylacyl-CoA dehydrogenase: 120902866.
22) trans-Hex-2-enoyl-CoA <=> (S)-Hydroxyhexanoyl-CoA. (S)-Hydroxyhexanoyl-CoA <=> trans-Hex-2-enoyl-CoA + H2O (R04749, EC 4.2.1.17). Catalysed by enoyl-CoA hydratase: Echs1; enoyl-CoA hydratase / long-chain 3-hydroxyacyl-CoA dehydrogenase: Mtpalpha.
23) (S)-Hydroxyhexanoyl-CoA <=> 3-Oxohexanoyl-CoA. (S)-Hydroxyhexanoyl-CoA + NAD+ <=> 3-Oxohexanoyl-CoA + NADH + H+ (R04748, EC 1.1.1.211, 1.1.1.35). Catalysed by 3-hydroxyacyl-CoA dehydrogenase: 120900043, 120900044; enoyl-CoA hydratase / long-chain 3-hydroxyacyl-CoA dehydrogenase: Mtpalpha.
24) 3-Oxohexanoyl-CoA <=> Butanoyl-CoA + Acetyl-CoA. Acetyl-CoA + Butanoyl-CoA <=> CoA + 3-Oxohexanoyl-CoA (R01177, EC 2.3.1.16, 2.3.1.9). Catalysed by acetyl-CoA C-acetyltransferase: Acat1 (120900166), Acat2 (120908814); acetyl-CoA acyltransferase 2: yip2; acetyl-CoA acyltransferase: Mtpbeta.
25) Butanoyl-CoA => Crotonoyl-CoA. Butanoyl-CoA + FAD <=> FADH2 + Crotonoyl-CoA (R01175, EC 1.3.3.6, 1.3.8.1, 1.3.8.7). Catalysed by acyl-CoA oxidase: 120900975, 120901548, 120902981, Acox3, 120905174; butyryl-CoA dehydrogenase: Arc42, 120901915; acyl-CoA dehydrogenase: Mcad; short-chain 2-methylacyl-CoA dehydrogenase: 120902866.
26) Crotonoyl-CoA <=> (S)-3-Hydroxybutanoyl-CoA. (S)-3-Hydroxybutanoyl-CoA <=> Crotonoyl-CoA + H2O (R03026, EC 4.2.1.17). Catalysed by enoyl-CoA hydratase: Echs1; enoyl-CoA hydratase / long-chain 3-hydroxyacyl-CoA dehydrogenase: Mtpalpha.
27) (S)-3-Hydroxybutanoyl-CoA <=> Acetoacetyl-CoA. (S)-3-Hydroxybutanoyl-CoA + NAD+ <=> Acetoacetyl-CoA + NADH + H+ (R01975, EC 1.1.1.35). Catalysed by 3-hydroxyacyl-CoA dehydrogenase: 120900043, 120900044.
28) Acetoacetyl-CoA <=> Acetyl-CoA. 2 Acetyl-CoA <=> CoA + Acetoacetyl-CoA (R00238, EC 2.3.1.16, 2.3.1.9). Catalysed by acetyl-CoA C-acetyltransferase: Acat1, Acat2; acetyl-CoA acyltransferase 2: yip2; acetyl-CoA acyltransferase: Mtpbeta.

[Further reactions]
- Hexadecanoic acid <=> Palmitoyl-CoA. ATP + Hexadecanoic acid + CoA <=> AMP + Palmitoyl-CoA + Diphosphate (R01280, EC 6.2.1.3). Catalysed by long-chain-fatty-acid---CoA ligase: Acsl (120898063), 120899535; long-chain-fatty-acid---CoA ligase: bgm (120904960).
- L-Palmitoylcarnitine => Palmitoyl-CoA. Palmitoyl-CoA + L-Carnitine <=> CoA + L-Palmitoylcarnitine (R01923, EC 2.3.1.21). Catalysed by carnitine O-palmitoyltransferase 1, liver isoform: whd (120900530); carnitine O-palmitoyltransferase 2: CPT2 (120904748).
- Glutaryl-CoA => Crotonoyl-CoA. Glutaryl-CoA + FAD <=> FADH2 + Crotonoyl-CoA + CO2 (R02487, EC 1.3.8.6). Catalysed by glutaryl-CoA dehydrogenase: 120902253.
- cis,cis-3,6-Dodecadienoyl-CoA <=> trans,cis-Lauro-2,6-dienoyl-CoA (R04756, EC 5.3.3.8). Catalysed by Delta3-Delta2-enoyl-CoA isomerase: 120903760; Delta3-Delta2-enoyl-CoA isomerase: Dci (120896347).
- Primary alcohol <=> Aldehyde. Primary alcohol + NAD+ <=> Aldehyde + NADH + H+ (R00623, EC 1.1.1.1). Catalysed by S-(hydroxymethyl)glutathione dehydrogenase / alcohol dehydrogenase: Fdh (120902606).
- Aldehyde <=> Fatty acid. Aldehyde + NAD+ + H2O <=> Fatty acid + NADH + H+ (R00631, EC 1.2.1.3). Catalysed by aldehyde dehydrogenase (NAD+): 120896082, 120902300, Aldh (120908490); aldehyde dehydrogenase family 7 member A1: Aldh7A1 (120905741).

The pathway described above: Fatty acid degradation - Anopheles arabiensis
KEGG pathway aara00071
Class: Metabolism > Lipid metabolism

[Modules complete in this genome]
- beta-Oxidation, acyl-CoA synthesis (M00086)
- beta-Oxidation (M00087)
